Pentose phosphate pathway in Flavobacterium johnsoniae UW101

Class: Carbohydrate degradation. Proteins placed by automatic annotation (unreviewed entries).

Sub-pathway: D-glyceraldehyde 3-phosphate and beta-D-fructose 6-phosphate from D-ribose 5-phosphate and D-xylulose 5-phosphate (non-oxidative stage)
Step 2 of 3: transaldolase (EC 2.2.1.2). Genes: tal (Fjoh_4567, A5FB46), tal (Fjoh_2002, A5FID4)
  D-sedoheptulose 7-phosphate + D-glyceraldehyde 3-phosphate = D-erythrose 4-phosphate + beta-D-fructose 6-phosphate [RHEA:17053]

Sub-pathway: D-ribulose 5-phosphate from D-glucose 6-phosphate (oxidative stage)
Step 1 of 3: glucose-6-phosphate dehydrogenase (NADP(+)) (EC 1.1.1.49); glucose-6-phosphate dehydrogenase [NAD(P)(+)] (EC 1.1.1.363). Genes: zwf (Fjoh_4800, A5FAH4)
  D-glucose 6-phosphate + NADP(+) = 6-phospho-D-glucono-1,5-lactone + NADPH + H(+) [RHEA:15841]
Step 2 of 3: 6-phosphogluconolactonase (EC 3.1.1.31). Genes: pgl (Fjoh_4801, A5FAH5)
  6-phospho-D-glucono-1,5-lactone + H2O = 6-phospho-D-gluconate + H(+) [RHEA:12556]
Step 3 of 3: phosphogluconate dehydrogenase (NADP(+)-dependent, decarboxylating) (EC 1.1.1.44). Genes: Fjoh_4799 (A5FAH3)
  6-phospho-D-gluconate + NADP(+) = D-ribulose 5-phosphate + CO2 + NADPH [RHEA:10116]
